Pathway: Phosphonate and phosphinate metabolism - Neobacillus mesonae
KEGG pathway nmk00440
Organism: Neobacillus mesonae (Prokaryotes > Bacteria > Bacilli > Neobacillus)
The steps and any description are KEGG's general ones. This genome's genes are matched to them by orthology.
Class: Metabolism > Metabolism of other amino acids

Reactions:
Phosphonoacetaldehyde => Acetaldehyde. Phosphonoacetaldehyde + H2O <=> Acetaldehyde + Orthophosphate (R00747, EC 3.11.1.1). Catalysed by phosphonoacetaldehyde hydrolase: CHR53_02225, CHR53_16885.
2-Aminoethylphosphonate => Phosphonoacetaldehyde. 2-Aminoethylphosphonate + Pyruvate <=> Phosphonoacetaldehyde + L-Alanine (R04152, EC 2.6.1.37). Catalysed by 2-aminoethylphosphonate-pyruvate transaminase: phnW (CHR53_02230), phnW (CHR53_16905).
